Hydrogen sulfide biosynthesis in Prosthecodimorpha hirschii

Class: Sulfur metabolism. Proteins placed by automatic annotation (unreviewed entries).

Sub-pathway: sulfite from sulfate
Step 1 of 3: sulfate adenylyltransferase (EC 2.7.7.4). Genes: cysD (ABB55_18805, A0A0P6VS32)
  sulfate + ATP + H(+) = adenosine 5'-phosphosulfate + diphosphate [RHEA:18133]
Step 1 of 3: sulfate adenylyltransferase (EC 2.7.7.4); adenylyl-sulfate kinase (EC 2.7.1.25). Genes: cysC (ABB55_18810, A0A0P6W9T8)
  sulfate + ATP + H(+) = adenosine 5'-phosphosulfate + diphosphate [RHEA:18133]
  adenosine 5'-phosphosulfate + ATP = 3'-phosphoadenylyl sulfate + ADP + H(+) [RHEA:24152]
